Nucleotide-sugar metabolism in Streptococcus hillyeri

Class: Carbohydrate metabolism. Proteins placed by automatic annotation (unreviewed entries).

Member: UTP--glucose-1-phosphate uridylyltransferase (EC 2.7.7.9). Genes: galU (EAF07_04980, A0A3L9DQ89)
  alpha-D-glucose 1-phosphate + UTP + H(+) = UDP-alpha-D-glucose + diphosphate [RHEA:19889]
